MapMan bin: Coenzyme metabolism > NAD/NADP biosynthesis > Preiss-Handler salvage pathway
Species: Dioscorea dumetorum
Database: MapMan bin assignment (PLAZA 5.0)
Identifier: 7.9.2
Parent bin: Coenzyme metabolism > NAD/NADP biosynthesis
Child terms with annotated genes: Coenzyme metabolism > NAD/NADP biosynthesis > Preiss-Handler salvage pathway > nicotinamidase (NIC) (4); Coenzyme metabolism > NAD/NADP biosynthesis > Preiss-Handler salvage pathway > nicotinate phosphoribosyltransferase (NAPRT) (3)

Coenzyme metabolism > NAD/NADP biosynthesis > Preiss-Handler salvage pathway > nicotinamidase (NIC) (4):
- DDU565G0383
- DDU572G0002
- DDU556G0390
- DDU145G0017

Coenzyme metabolism > NAD/NADP biosynthesis > Preiss-Handler salvage pathway > nicotinate phosphoribosyltransferase (NAPRT) (3):
DDU267G0008, DDU445G0033, DDU739G0406
